1-deoxy-D-xylulose 5-phosphate biosynthesis in Mycolicibacterium hodleri

Class: Metabolic intermediate biosynthesis. Proteins placed by automatic annotation (unreviewed entries).

Sub-pathway: 1-deoxy-D-xylulose 5-phosphate from D-glyceraldehyde 3-phosphate and pyruvate
Step 1 of 1: 1-deoxy-D-xylulose-5-phosphate synthase (EC 2.2.1.7). Genes: dxs (EAH80_04170, A0A502EHA1), dxs (D8S82_15735, A0A544VZY7)
  D-glyceraldehyde 3-phosphate + pyruvate + H(+) = 1-deoxy-D-xylulose 5-phosphate + CO2 [RHEA:12605]
